Phylloquinone biosynthesis

Organism: Oryza rufipogon
Source: Plant Reactome R-ORU-1119498; GO: phylloquinone biosynthetic process (GO:0042372)

Inferred computationally, by protein orthology, from the curated rice pathway; names of forms and residue numbers follow that pathway's proteins.

Part of: Cofactor biosyntheses

Steps:

1. 4-(2'-carboxyphenyl)-4-oxobutyryl-CoA->coenzyme A+1,4-dihydroxy-2-naphthoate
4-(2'-carboxyphenyl)-4-oxobutyryl-CoA [cytoplasm] → CoA-SH [plastid stroma] + 1,4-dihydroxy-2-naphthoate [plastid stroma]
Enzyme or catalyst: ORUFI01G28360 [plastid stroma]
Where:
  CoA-SH = coenzyme A(4-)
  1,4-dihydroxy-2-naphthoate = 1,4-dihydroxy-2-naphthoic acid

Genes (1): ORUFI01G28360